N(7)-methylguanine-tRNA biosynthesis in Spirosoma endophyticum

Class: tRNA modification. Proteins placed by automatic annotation (unreviewed entries).

Member: tRNA (guanine(46)-N(7))-methyltransferase (EC 2.1.1.33). Genes: trmB (SAMN05216167_101173, A0A1I1FEA1)
  guanosine(46) in tRNA + S-adenosyl-L-methionine = N(7)-methylguanosine(46) in tRNA + S-adenosyl-L-homocysteine [RHEA:42708]
